EMBL GEMs Saccharomonospora glauca K62: Methylglyoxal Metabolism
Organism: Saccharomonospora glauca K62
4 reactions and 8 genes.
The model file names no subsystems; reactions are grouped by the subsystem or pathway that their identifiers have in BiGG, VMH, KEGG or MetaCyc, so a group may be only a fragment of its pathway.

1. Methylglyoxal synthase (MGSA), EC 4.2.3.3
   Dihydroxyacetone phosphate → Methylglyoxal + Phosphate  (cytosol)
   Genes: WP_005464850.1 (can also be spontaneous)

2. Aldose reductase (methylglyoxal) (ALR2), EC 1.1.1.-
   H+ + Methylglyoxal + NADPH → Acetol + NADP+  (cytosol)
   Genes: WP_005463226.1 or WP_005464384.1 or WP_005464559.1 or WP_005465039.1

3. Lactoylglutathione lyase (LGTHL), EC 4.4.1.5
   Reduced glutathione + Methylglyoxal → (R)-S-Lactoylglutathione  (cytosol)
   Genes: WP_005462921.1

4. Hydroxyacylglutathione hydrolase (GLYOX), EC 3.1.2.6
   H2O + (R)-S-Lactoylglutathione → Reduced glutathione + H+ + D-Lactate  (cytosol)
   Genes: WP_005463033.1 or WP_005465068.1